# Phytohormone action > strigolactone

Organism: Oryza sativa Japonica Group
Source: MapMan bin assignment (MapMan store resource 541)

Phytohormone action > strigolactone > biosynthesis (8):
LOC_Os01g50580 LOC4326177 LOC4336591 LOC4327933 LOC4328761 LOC4326792 LOC4341325 LOC4326929

Phytohormone action > strigolactone > perception and signal transduction (11):
LOC4335810, LOC4342039, LOC4351252, LOC9269716, LOC9272469, LOC9270601, LOC4330965, LOC4349825, LOC4331983, LOC4349543, LOC4345082

Identifier: 11.9
Parent bin: Phytohormone action
Child terms with annotated genes: Phytohormone action > strigolactone > biosynthesis (8); Phytohormone action > strigolactone > perception and signal transduction (11)
